[NiFe] hydrogenase maturation in Nocardia arthritidis

Class: Protein modification. Proteins placed by automatic annotation (unreviewed entries).

Member. Genes: hypF (F5544_17360, A0A6G9YDU2)
  C-terminal L-cysteinyl-[HypE protein] + carbamoyl phosphate + ATP + H2O = C-terminal S-carboxamide-L-cysteinyl-[HypE protein] + AMP + phosphate + diphosphate + H(+) [RHEA:55636]
